UDP-N-acetyl-alpha-D-glucosamine biosynthesis in Yersinia canariae

Class: Nucleotide-sugar biosynthesis. Proteins placed by automatic annotation (unreviewed entries).

Sub-pathway: UDP-N-acetyl-alpha-D-glucosamine from N-acetyl-alpha-D-glucosamine 1-phosphate
Step 1 of 1: UDP-N-acetylglucosamine diphosphorylase (EC 2.7.7.23); glucosamine-1-phosphate N-acetyltransferase (EC 2.3.1.157). Genes: glmU (F0T03_21795, A0A857F449)
  N-acetyl-alpha-D-glucosamine 1-phosphate + UTP + H(+) = UDP-N-acetyl-alpha-D-glucosamine + diphosphate [RHEA:13509]
  alpha-D-glucosamine 1-phosphate + acetyl-CoA = N-acetyl-alpha-D-glucosamine 1-phosphate + CoA + H(+) [RHEA:13725]
